Organism: Ferriphaselus amnicola OYT1, genome GCF_000974685.2 (Betaproteobacteria); 10 of 11 orthologous groups of one pathway present.

- PrsA, Phosphoribosylpyrophosphate synthetase (COG0462; EC 2.7.6.1): OYT1_RS05035 (WP_062627400.1, 315 aa)
  D-ribose 5-phosphate + ATP = 5-phospho-alpha-D-ribose 1-diphosphate + AMP + H(+)
- HisG, ATP phosphoribosyltransferase (COG0040; EC 2.4.2.17): OYT1_RS02255 (WP_062625523.1, 213 aa)
  1-(5-phospho-beta-D-ribosyl)-ATP + diphosphate = 5-phospho-alpha-D-ribose 1-diphosphate + ATP
- HisI2, Phosphoribosyl-ATP pyrophosphohydrolase (COG0140; EC 3.6.1.31): OYT1_RS01905 (WP_062625592.1, 104 aa)
  1-(5-phospho-beta-D-ribosyl)-ATP + H2O = 1-(5-phospho-beta-D-ribosyl)-5'-AMP + diphosphate + H(+)
- HisI1, Phosphoribosyl-AMP cyclohydrolase (COG0139; EC 3.5.4.19): OYT1_RS01900 (WP_062625593.1, 129 aa)
  1-(5-phospho-beta-D-ribosyl)-5'-AMP + H2O = 1-(5-phospho-beta-D-ribosyl)-5-[(5-phospho-beta-D-ribosylamino)methylideneamino]imidazole-4-carboxamide
- HisA, Phosphoribosylformimino-5-aminoimidazole carboxamide ribonucleotide (ProFAR) isomerase (COG0106; EC 5.3.1.16): OYT1_RS01890 (WP_062625595.1, 250 aa)
  1-(5-phospho-beta-D-ribosyl)-5-[(5-phospho-beta-D-ribosylamino)methylideneamino]imidazole-4-carboxamide = 5-[(5-phospho-1-deoxy-D-ribulos-1-ylimino)methylamino]-1-(5-phospho-beta-D-ribosyl)imidazole-4-carboxamide
- HisF, Imidazole glycerol-phosphate, synthase subunit (COG0107; EC 4.3.2.10): OYT1_RS01895 (WP_172588567.1, 253 aa)
  5-[(5-phospho-1-deoxy-D-ribulos-1-ylimino)methylamino]-1-(5-phospho-beta-D-ribosyl)imidazole-4-carboxamide + L-glutamine = D-erythro-1-(imidazol-4-yl)glycerol 3-phosphate + 5-amino-1-(5-phospho-beta-D-ribosyl)imidazole-4-carboxamide + L-glutamate + H(+)
- HisH, Imidazole glycerol-phosphate synthase, glutamine amidotransferase subunit (COG0118; EC 4.3.2.10): OYT1_RS01885 (WP_062625596.1, 211 aa)
  5-[(5-phospho-1-deoxy-D-ribulos-1-ylimino)methylamino]-1-(5-phospho-beta-D-ribosyl)imidazole-4-carboxamide + L-glutamine = D-erythro-1-(imidazol-4-yl)glycerol 3-phosphate + 5-amino-1-(5-phospho-beta-D-ribosyl)imidazole-4-carboxamide + L-glutamate + H(+)
- HisB2, Imidazole glycerol-phosphate dehydratase (COG0131; EC 4.2.1.19): OYT1_RS01880 (WP_062625597.1, 195 aa)
  D-erythro-1-(imidazol-4-yl)glycerol 3-phosphate = 3-(imidazol-4-yl)-2-oxopropyl phosphate + H2O
- HisB1/GmhB, Histidinol phosphatase, HAD superfamily (COG0241; EC 3.1.3.15): OYT1_RS11675 (WP_062626657.1, 176 aa)
  L-histidinol phosphate + H2O = L-histidinol + phosphate
- HisD, Histidinol dehydrogenase (COG0141; EC 1.1.1.23): OYT1_RS02260 (WP_062625522.1, 432 aa)
  L-histidinol + 2 NAD(+) + H2O = L-histidine + 2 NADH + 3 H(+)
Not found in this genome: HIS2 (COG1387)

Pathway or system: Histidine biosynthesis.
